Protein modification > phosphorylation > TKL protein kinase superfamily > protein kinase (WAK/WAKL)
Lactuca sativa, MapMan bin assignment (PLAZA 5.0)

Identifier: 18.4.1.25
Parent bin: Protein modification > phosphorylation > TKL protein kinase superfamily

Genes assigned to this bin (46):
Lsat_1_v5_gn_0_37361, Lsat_1_v5_gn_2_118001, Lsat_1_v5_gn_2_118021, Lsat_1_v5_gn_2_118041, Lsat_1_v5_gn_2_118061, Lsat_1_v5_gn_2_24081, Lsat_1_v5_gn_2_30001, Lsat_1_v5_gn_2_36780, Lsat_1_v5_gn_2_61700, Lsat_1_v5_gn_2_62101, Lsat_1_v5_gn_2_62141, Lsat_1_v5_gn_2_62181, Lsat_1_v5_gn_2_62240, Lsat_1_v5_gn_2_62280, Lsat_1_v5_gn_2_62541, Lsat_1_v5_gn_2_62600, Lsat_1_v5_gn_2_62621, Lsat_1_v5_gn_2_62920, Lsat_1_v5_gn_2_62940, Lsat_1_v5_gn_2_62960, Lsat_1_v5_gn_2_63041, Lsat_1_v5_gn_2_63081, Lsat_1_v5_gn_2_73280, Lsat_1_v5_gn_2_87261, Lsat_1_v5_gn_3_94041,
Lsat_1_v5_gn_4_121681, Lsat_1_v5_gn_5_150741, Lsat_1_v5_gn_5_52120, Lsat_1_v5_gn_6_104441, Lsat_1_v5_gn_6_104461, Lsat_1_v5_gn_7_30821, Lsat_1_v5_gn_7_30861, Lsat_1_v5_gn_8_101061, Lsat_1_v5_gn_8_101081, Lsat_1_v5_gn_8_101161, Lsat_1_v5_gn_8_101181, Lsat_1_v5_gn_8_118040, Lsat_1_v5_gn_8_118101, Lsat_1_v5_gn_8_32880, Lsat_1_v5_gn_8_32960, Lsat_1_v5_gn_8_32981, Lsat_1_v5_gn_8_33001, Lsat_1_v5_gn_9_34900, Lsat_1_v5_gn_9_35021, Lsat_1_v5_gn_9_35061, Lsat_1_v5_gn_9_35121
